Glutathione metabolism in Monilinia fructicola

Class: Sulfur metabolism. Proteins placed by automatic annotation (unreviewed entries).

Member: glutathione gamma-glutamate hydrolase (EC 3.4.19.13); gamma-glutamyltransferase (EC 2.3.2.2). Genes: EYC84_000688 (A0A5M9JPW0)
  glutathione + H2O = L-cysteinylglycine + L-glutamate [RHEA:28807]
  an S-substituted glutathione + H2O = an S-substituted L-cysteinylglycine + L-glutamate [RHEA:59468]
  an N-terminal (5-L-glutamyl)-[peptide] + an alpha-amino acid = 5-L-glutamyl amino acid + an N-terminal L-alpha-aminoacyl-[peptide] [RHEA:23904]
Member: glutathione gamma-glutamate hydrolase (EC 3.4.19.13); gamma-glutamyltransferase (EC 2.3.2.2). Genes: EYC84_001378 (A0A5M9JPF9)
  an S-substituted glutathione + H2O = an S-substituted L-cysteinylglycine + L-glutamate [RHEA:59468]
  glutathione + H2O = L-cysteinylglycine + L-glutamate [RHEA:28807]
  an N-terminal (5-L-glutamyl)-[peptide] + an alpha-amino acid = 5-L-glutamyl amino acid + an N-terminal L-alpha-aminoacyl-[peptide] [RHEA:23904]
